L-cysteine biosynthesis in Tsuneonella aeria

Class: Amino-acid biosynthesis. Proteins placed by automatic annotation (unreviewed entries).

Sub-pathway: L-cysteine from L-serine
Step 2 of 2: cysteine synthase (EC 2.5.1.47). Genes: cysK (GRI40_00830, A0A6I4TAQ9)
  O-acetyl-L-serine + hydrogen sulfide = L-cysteine + acetate [RHEA:14829]
